One subsystem of AGORA2 Clostridium sporosphaeroides DSM 1294, a genome-scale metabolic model of Clostridium sporosphaeroides DSM 1294, version 2.01: 27 reactions and 28 genes.

reaction | equation | compartment | EC | gene rule | PMID
acyl-CoA dehydrogenase (Isobutiryl-CoA) | 2 isobutyryl-CoA(4-) + O2 → 2 2-Methylprop-2-enoyl-CoA + 2 Water | cytosol | 1.3.8.1 | g.29574.CDS.2070 or g.29574.CDS.647 or g.29574.CDS.3368 or g.29574.CDS.2631 | -
dihydroxy-acid dehydratase (2,3-dihydroxy-3-methylbutanoate) | (R)-2,3-Dihydroxy-3-methylbutanoate → 3-methyl-2-oxobutanoate + Water | cytosol | 4.2.1.9 | 1121334.3.1241.peg or 1121334.3.1380.peg or 1121334.3.2553.peg | -
3-methyl-2-oxobutanoate synthase | 3-Carboxy-3-hydroxy-4-methylpentanoate + Coenzyme A + proton ⇌ 3-methyl-2-oxobutanoate + Acetyl-CoA + Water | cytosol | 2.3.3.13, 4.1.3.12 | 1121334.3.750.peg | -
Valine Transaminase | 2-Oxoglutarate + L-valine ⇌ 3-methyl-2-oxobutanoate + L-glutamate | cytosol | 2.6.1.42, 2.6.1.6 | 1121334.3.2775_18.peg | -
Isoleucine Transaminase | 2-Oxoglutarate + L-isoleucine ⇌ 3-methyl-2-oxopentanoate + L-glutamate | cytosol | 2.6.1.42 | 1121334.3.2775_18.peg | -
2-oxoisovalerate dehydrogenase (acylating; 3-methyl-2-oxopentanoate) | 3-methyl-2-oxopentanoate + Coenzyme A + Nicotinamide adenine dinucleotide → 2-methylbutanoyl-CoA(4-) + Carbon dioxide + Nicotinamide adenine dinucleotide - reduced | cytosol | 1.2.1.25 | - | -
(S)-2-methylbutanoyl-CoA:oxygen 2,3-oxidoreductase | 2 2-methylbutanoyl-CoA(4-) + O2 → 2 2-methylcrotonoyl-CoA(4-) + 2 Water | cytosol | 1.3.8.1 | g.29574.CDS.647 or g.29574.CDS.3368 or g.29574.CDS.2070 or g.29574.CDS.2631 | -
Leucine Transaminase | 2-Oxoglutarate + L-leucine ⇌ 4-methyl-2-oxopentanoate + L-glutamate | cytosol | 2.6.1.42, 2.6.1.6, 2.6.1.67 | 1121334.3.2775_18.peg | -
2-oxoisovalerate dehydrogenase (acylating; 4-methyl-2-oxopentaoate) | 4-methyl-2-oxopentanoate + Coenzyme A + Nicotinamide adenine dinucleotide ⇌ Carbon dioxide + Isovaleryl-CoA + Nicotinamide adenine dinucleotide - reduced | cytosol | 1.2.1.25 | - | -
3 hydroxyisobutyrate dehydrogenase | 3-hydroxy-2-methylpropanoate + Nicotinamide adenine dinucleotide → 2-methyl-3-oxopropanoate + proton + Nicotinamide adenine dinucleotide - reduced | cytosol | 1.1.1.31 | g.29574.CDS.2282 or g.29574.CDS.138 | -
(2R,3S)-3-methylmalate:NAD+ oxidoreductase | D-erythro-3-Methylmalate + Nicotinamide adenine dinucleotide → 2-Oxobutanoate + Carbon dioxide + Nicotinamide adenine dinucleotide - reduced | cytosol | - | 1121334.3.749.peg | -
(S)-2-Aceto-2-hydroxybutanoate pyruvate-lyase (carboxylating) | 2-Oxobutanoate + Hydroxy ethyl Thiamin diphosphate ⇌ (S)-2-Aceto-2-hydroxybutanoate + Thiamine diphosphate | cytosol | 2.2.1.6 | 1121334.3.2658_7.peg or 1121334.3.2659_6.peg or 1121334.3.3252_6.peg or 1121334.3.3253_7.peg | -
(S)-2-Aceto-2-hydroxybutanoate isomerase | (S)-2-Aceto-2-hydroxybutanoate ⇌ (R)-3-Hydroxy-3-methyl-2-oxopentanoate | cytosol | 1.1.1.86, 5.4.99.3 | g.29574.CDS.2691 or g.29574.CDS.2691 | -
(R)-2,3-Dihydroxy-3-methylpentanoate:NADP+ oxidoreductase | (R)-2,3-Dihydroxy-3-methylpentanoate + Nicotinamide adenine dinucleotide phosphate ⇌ (R)-3-Hydroxy-3-methyl-2-oxopentanoate + proton + Nicotinamide adenine dinucleotide phosphate - reduced | cytosol | 1.1.1.86 | g.29574.CDS.2691 or g.29574.CDS.2691 | -
ketol-acid reductoisomerase (2-Acetolactate) | (S)-2-Aceto-2-hydroxybutanoate + proton + Nicotinamide adenine dinucleotide phosphate - reduced ⇌ (R)-2,3-Dihydroxy-3-methylpentanoate + Nicotinamide adenine dinucleotide phosphate | cytosol | 1.1.1.86 | 1121334.3.2657.peg | -
Dihydroxy-acid dehydratase (2,3-dihydroxy-3-methylpentanoate) | (R)-2,3-Dihydroxy-3-methylpentanoate → 3-methyl-2-oxopentanoate + Water | cytosol | 4.2.1.9 | 1121334.3.1241.peg or 1121334.3.1380.peg or 1121334.3.2553.peg | -
pyruvatethiamin diphosphate acetaldehydetransferase | proton + Pyruvate + Thiamine diphosphate → Carbon dioxide + Hydroxy ethyl Thiamin diphosphate | cytosol | 2.2.1.6 | 1121334.3.peg.2658 or 1121334.3.peg.2659 or 1121334.3.peg.3252 or 1121334.3.peg.3253 | -
2-Acetolactate pyruvate-lyase (carboxylating) | (S)-2-Acetolactate + Thiamine diphosphate ⇌ Hydroxy ethyl Thiamin diphosphate + Pyruvate | cytosol | 2.2.1.6 | 1121334.3.2658_7.peg or 1121334.3.2659_6.peg or 1121334.3.3252_6.peg or 1121334.3.3253_7.peg | -
3-isopropylmalate dehydrogenase (EC 1.1.1.85) | 3-Carboxy-2-hydroxy-4-methylpentanoate + Nicotinamide adenine dinucleotide ⇌ 3-Carboxy-4-methyl-2-oxopentanoate + proton + Nicotinamide adenine dinucleotide - reduced | cytosol | 1.1.1.85 | 1121334.3.749.peg | -
2-Oxo-4-methyl-3-carboxypentanoate decarboxylation | 3-Carboxy-4-methyl-2-oxopentanoate + proton → 4-methyl-2-oxopentanoate + Carbon dioxide | cytosol | 1.1.1.85 | - | -
3-isopropylmalate dehydratase | 3-Carboxy-2-hydroxy-4-methylpentanoate ⇌ 2-Isopropylmaleate + Water | cytosol | 4.2.1.33 | 1121334.3.1111_16.peg or 1121334.3.1112_15.peg | -
2-isopropylmalate hydratase | 2-Isopropylmaleate + Water ⇌ 3-Carboxy-3-hydroxy-4-methylpentanoate | cytosol | 4.2.1.33 | 1121334.3.1111_16.peg or 1121334.3.1112_15.peg | -
ketol-acid reductoisomerase (2,3-dihydroxy-3-methylbutanoate) | (R)-2,3-Dihydroxy-3-methylbutanoate + Nicotinamide adenine dinucleotide phosphate ⇌ (S)-2-Acetolactate + proton + Nicotinamide adenine dinucleotide phosphate - reduced | cytosol | 1.1.1.86 | 1121334.3.2657.peg | -
(S)-2-Acetolactate isomerase | (S)-2-Acetolactate ⇌ 2-Oxo-3-hydroxyisovalerate | cytosol | 5.4.99.3, 1.1.1.86 | 1121334.3.2657.peg | -
ketol-acid reductoisomerase (2,3-dihydroxy-3-methylbutanoate) | (R)-2,3-Dihydroxy-3-methylbutanoate + Nicotinamide adenine dinucleotide phosphate ⇌ 2-Oxo-3-hydroxyisovalerate + proton + Nicotinamide adenine dinucleotide phosphate - reduced | cytosol | 1.1.1.86 | 1121334.3.2657.peg | -
2-Methylacetyl-CoA thiolase | 2-methylacetoacetyl-CoA(4-) + Coenzyme A → Acetyl-CoA + Propanoyl-CoA | cytosol | 2.3.1.16 | g.29574.CDS.593 or g.29574.CDS.2246 | -
methylmalonate-semialdehyde dehydrogenase (propanol) | Coenzyme A + Nicotinamide adenine dinucleotide + Propanal → proton + Nicotinamide adenine dinucleotide - reduced + Propanoyl-CoA | cytosol | 1.2.1.27 | g.29574.CDS.1482 or g.29574.CDS.1829 | -

Genes: g.29574.CDS.2691, 1121334.3.750.peg, 1121334.3.2658_7.peg, 1121334.3.2659_6.peg, 1121334.3.3252_6.peg, 1121334.3.3253_7.peg, 1121334.3.peg.2658, 1121334.3.peg.2659, 1121334.3.peg.3252, 1121334.3.peg.3253, g.29574.CDS.647, g.29574.CDS.3368, g.29574.CDS.2070, g.29574.CDS.2631, 1121334.3.2657.peg, 1121334.3.1241.peg, 1121334.3.1380.peg, 1121334.3.2553.peg, g.29574.CDS.2282, g.29574.CDS.138, 1121334.3.2775_18.peg, 1121334.3.749.peg, 1121334.3.1111_16.peg, 1121334.3.1112_15.peg, g.29574.CDS.593, g.29574.CDS.2246, g.29574.CDS.1482, g.29574.CDS.1829

Subsystem: Valine, leucine, and isoleucine metabolism